4-aminobutanoate degradation I

Organism: Ostreococcus lucimarinus
Source: OlucimarinusCyc enzyme list, placed on PMN pathways by enzyme name (computationally predicted pathway/genome database)

Identifier: PWY-6535
Synonyms: γ-amino-butyrate shunt; GABA degradation; 4-aminobutyrate degradation I; 4-aminobutanoic acid degradation I
Pathway class: 4-Aminobutanoate Degradation
Part of: GABA shunt II
Linked pathways: 4-aminobutanoate -> putrescine degradation I -> putrescine degradation II; succinate -> TCA cycle I (prokaryotic)
Evidence in the reference record: experimental

Summary (from the reference record of this pathway):
General Background 4-aminobutanoate (GABA) is the major inhibitory neurotransmitter in the mammalian brain. Recent findings suggest that GABA has a role as a signal molecule in plants as well [PMID 15003233]. In animals and plants GABA is produced by the cytosolic enzyme glutamate decarboxylase. The most common path for GABA degradation involves transamination to succinate semialdehyde, followed by oxidation to succinate. Diiferent variants of both enzymes are known. The amino-group acceptor for the transamination can be either 2-oxoglutarate (e.g. in mammalian brain [PMID 13044808]) or pyruvate (e.g. in the plant Arabidopsis thaliana ler ). Different variants of the second enzyme, succinate semialdehyde dehydrogenase, were shown to possess different cofactor requirement, for either NAD+, NADP+, or NAD(P)+. The action of glutamate decarboxylase, γ-aminobutyrate aminotransferase and succinate semialdehyde dehydrogenase, combined, defines a short pathway known as the "GABA shunt", since it can channel glutamate into the TCA cycle I (prokaryotic), bypassing two steps of that cycle. While there is no evidence for a special role for GABA in bacteria, the capabillity to degrade it exists in many strains. GABA is present in the environment as a product of plant and animal tissue decay, and many bacteria can synthesize GABA as an intermediate in the degradation of putrescine (see putrescine degradation). The first indication for a bacterial pathway for GABA degradation was found in Pseudomonas fluorescens [PMID 13654294, 13654295]. While some organisms, like Pseudomonas fluorescens, can grow on GABA as the sole carbon and nitrogen source, others, such as Bacillus subtilis, can grow on it only as a nitrogen source [PMID 8951816, 12123465]. About This Pathway This variant of the pathway includes a 2-oxoglutarate-dependent 4-aminobutyrate transaminase and an NAD+-dependent dehydrogenase. This combination of enzymes has been documented in bacteria and animals and in some plants. The transaminase found in animals and bacteria utilizes 2-oxoglutarate (e.g. in mammalian brain [PMID 13044808]). While this form of enzyme appears to be a minor form in plants, studies of ripening tomatoes have shown that in this plant 2-oxoglutarate-dependent activity is significantly higher (4200 times) than pyruvate-dependent activity [PMID 18713763]. Regarding the hydrogenase, NAD-specific variant have been studied from many bacteria, fungi, plants and animals [PMID 6995433, 18713763, 3190233].

Reaction steps:
1. 4-aminobutanoate + 2-oxoglutarate => succinate semialdehyde + L-glutamate (EC 2.6.1.19; GABATRANSAM-RXN)
   enzyme: 4-aminobutyrate aminotransferase, encoded by E_GWEUK.10.147.1
2. succinate semialdehyde + H2O + NAD+ => succinate + NADH + 2 H+ (EC 1.2.1.24; SUCCINATE-SEMIALDEHYDE-DEHYDROGENASE-RXN)
   enzyme: succinate-semialdehyde dehydrogenase, encoded by E_GWEUK.8.169.1
   enzyme: succinate semialdehyde dehydrogenase (NAD+), encoded by E_GWEUK.7.214.1

Genes (3): E_GWEUK.10.147.1, E_GWEUK.8.169.1, E_GWEUK.7.214.1
